YL32 (AGStecher/OMM12-Resource): adenosine ribonucleotides de novo biosynthesis
Organism: Enterocloster clostridioformis
5 reactions and 3 genes.

1. ATP:AMP phosphotransferase (rxn00097_c0), EC 2.7.4.3
   H+ + ATP + AMP <-> 2 ADP  (cytosol)
   Genes: QQR02996_1

2. IMP:L-aspartate ligase (GDP-forming) (rxn00838_c0), EC 6.3.4.4
   GTP + L-Aspartate + IMP -> Phosphate + 2 H+ + GDP + Adenylosuccinate  (cytosol)
   Genes: QQR00954_1

3. N6-(1,2-dicarboxyethyl)AMP AMP-lyase (fumarate-forming) (rxn00800_c0), EC 4.3.2.2
   Adenylosuccinate <-> AMP + Fumarate  (cytosol)
   Genes: QQR00956_1

4. 1-(5'-Phosphoribosyl)-5-amino-4-(N-succinocarboxamide)-imidazole AMP-lyase (rxn03136_c0), EC 4.3.2.2
   SAICAR <-> H+ + Fumarate + AICAR  (cytosol)
   Genes: QQR00956_1

5. ATP:dAMP phosphotransferase (rxn01127_c0), EC 2.7.4.3
   H+ + ATP + dAMP <-> ADP + dADP  (cytosol)
   Genes: QQR02996_1